L-arabinan degradation in Hymenobacter metallicola

Class: Glycan metabolism. Proteins placed by automatic annotation (unreviewed entries).

Other members. Genes: E5K02_06810 (A0A4Z0QJH5)
